Organism: Trifolium pratense

Inferred computationally, by protein orthology, from the curated rice pathway; names of forms and residue numbers follow that pathway's proteins.

Steps:

Step 1. Translocation of FDML1:FDML2 heterodimer
Reaction: FDML1:FDML2 heterodimer -> FDML1:FDML2 heterodimer
Compartment: cytosol
Where:
  FDML1:FDML2 heterodimer = complex of Homologues of FDML1, Ghost homologue of FDML2
  Homologues of FDML1 = any of LOC123918247, Tp57577_TGAC_v2_gene5014, Tp57577_TGAC_v2_gene34311, Tp57577_TGAC_v2_gene34301, Tp57577_TGAC_v2_gene6825

Members (5): LOC123918247, Tp57577_TGAC_v2_gene34301, Tp57577_TGAC_v2_gene34311, Tp57577_TGAC_v2_gene5014, Tp57577_TGAC_v2_gene6825

Name of the pathway: Flower development
Plant Reactome R-TPR-9609102; GO: flower development (GO:0009908)

Part of: Reproductive structure development